Pathway: O-Antigen nucleotide sugar biosynthesis - Sphingomonas panacisoli
KEGG pathway spai00541
Organism: Sphingomonas panacisoli (Prokaryotes > Bacteria > Alphaproteobacteria > Sphingomonas)
Projected from a reference pathway through KEGG orthologs, so not all of it need apply to this organism.
Only part of this genome's gene assignments is listed here.
Class: Metabolism > Glycan biosynthesis and metabolism

## dTDP-L-Rha biosynthesis, Glc-1P => dTDP-L-Rha (module M00793, complete in this genome)
1. D-Glucose 1-phosphate => dTDP-glucose. dTTP + D-Glucose 1-phosphate <=> Diphosphate + dTDP-glucose (R02328, EC 2.7.7.24). Catalysed by glucose-1-phosphate thymidylyltransferase: rfbA (FPZ24_05120).
2. dTDP-glucose => dTDP-4-oxo-6-deoxy-D-glucose. dTDP-glucose <=> dTDP-4-oxo-6-deoxy-D-glucose + H2O (R06513, EC 4.2.1.46). Catalysed by dTDP-glucose 4,6-dehydratase: rfbB (FPZ24_05110).
3. dTDP-4-oxo-6-deoxy-D-glucose <=> dTDP-4-dehydro-beta-L-rhamnose (R06514, EC 5.1.3.13). Catalysed by dTDP-4-dehydrorhamnose 3,5-epimerase: rfbC (FPZ24_05105).
4. dTDP-4-dehydro-beta-L-rhamnose => dTDP-L-rhamnose. dTDP-L-rhamnose + NADP+ <=> dTDP-4-dehydro-beta-L-rhamnose + NADPH + H+ (R02777, EC 1.1.1.133). Catalysed by dTDP-4-dehydrorhamnose reductase: rfbD (FPZ24_05115).

## UDP-ManNAcA biosynthesis, UDP-GlcNAc => UDP-ManNAcA (module M01014, complete in this genome)
1. UDP-N-acetyl-alpha-D-glucosamine <=> UDP-N-acetyl-D-mannosamine (R00420, EC 5.1.3.14). Catalysed by UDP-N-acetylglucosamine 2-epimerase (non-hydrolysing): FPZ24_05345.
2. UDP-N-acetyl-D-mannosamine => UDP-N-acetyl-D-mannosaminouronate. UDP-N-acetyl-D-mannosamine + 2 NAD+ + H2O <=> UDP-N-acetyl-D-mannosaminouronate + 2 NADH + 2 H+ (R03317, EC 1.1.1.336). Catalysed by UDP-N-acetyl-D-mannosaminuronic acid dehydrogenase: wecC (FPZ24_05140).

## Further reactions
UDP-N-acetyl-alpha-D-glucosamine => UDP-2-acetamido-4-dehydro-2,6-dideoxyglucose. UDP-N-acetyl-alpha-D-glucosamine <=> UDP-2-acetamido-4-dehydro-2,6-dideoxyglucose + H2O (R10266, EC 4.2.1.135). Catalysed by UDP-N-acetylglucosamine 4,6-dehydratase: FPZ24_05100.
UDP-glucose => UDP-glucuronate. UDP-glucose + H2O + 2 NAD+ <=> UDP-glucuronate + 2 NADH + 2 H+ (R00286, EC 1.1.1.22). Catalysed by UDPglucose 6-dehydrogenase: FPZ24_15340.
dTDP-4-amino-4,6-dideoxy-D-glucose => dTDP-4-acetamido-4,6-dideoxy-D-glucose. Acetyl-CoA + dTDP-4-amino-4,6-dideoxy-D-glucose <=> CoA + dTDP-4-acetamido-4,6-dideoxy-D-glucose (R10174, EC 2.3.1.209). Catalysed by dTDP-4-amino-4,6-dideoxy-D-glucose acyltransferase: FPZ24_08100.
GDP-4-amino-4,6-dideoxy-alpha-D-mannose => GDP-4-acetamido-4,6-dideoxy-alpha-D-mannose. Acetyl-CoA + GDP-4-amino-4,6-dideoxy-alpha-D-mannose <=> CoA + GDP-4-acetamido-4,6-dideoxy-alpha-D-mannose (R10514, EC 2.3.1.227). Catalysed by GDP-perosamine N-acetyltransferase: FPZ24_05130.
D-Mannose 1-phosphate <=> GDP-mannose. GTP + D-Mannose 1-phosphate <=> Diphosphate + GDP-mannose (R00885, EC 2.7.7.13). Catalysed by mannose-1-phosphate guanylyltransferase: FPZ24_03525.
D-Glucose 1-phosphate <=> UDP-glucose. UTP + D-Glucose 1-phosphate <=> Diphosphate + UDP-glucose (R00289, EC 2.7.7.9). Catalysed by UTP--glucose-1-phosphate uridylyltransferase: galU (FPZ24_05350).
N-Acetyl-alpha-D-glucosamine 1-phosphate => UDP-N-acetyl-alpha-D-glucosamine. UTP + N-Acetyl-alpha-D-glucosamine 1-phosphate <=> Diphosphate + UDP-N-acetyl-alpha-D-glucosamine (R00416, EC 2.7.7.23). Catalysed by bifunctional UDP-N-acetylglucosamine pyrophosphorylase / glucosamine-1-phosphate N-acetyltransferase: glmU (FPZ24_06225).

## Modules complete in this genome
dTDP-L-Rha biosynthesis, Glc-1P => dTDP-L-Rha (M00793)
UDP-ManNAcA biosynthesis, UDP-GlcNAc => UDP-ManNAcA (M01014)
